Pyruvate fermentation to lactate in Lentilactobacillus kosonis

Class: Fermentation. Proteins placed by automatic annotation (unreviewed entries).

Sub-pathway: (S)-lactate from pyruvate
Step 1 of 1: L-lactate dehydrogenase (EC 1.1.1.27). Genes: ldh (NBRC111893_2323, A0A401FPB5)
  (S)-lactate + NAD(+) = pyruvate + NADH + H(+) [RHEA:23444]
